# Thiamine metabolism - Staphylococcus ureilyticus
KEGG pathway sury00730
Organism: Staphylococcus ureilyticus (Prokaryotes > Bacteria > Bacilli > Staphylococcus)
The steps and any description are KEGG's general ones. This genome's genes are matched to them by orthology.
Class: Metabolism > Metabolism of cofactors and vitamins

## Thiamine salvage pathway, HMP/HET => TMP (module M00899, complete in this genome)
Step 1: 5-(2-Hydroxyethyl)-4-methylthiazole => 4-Methyl-5-(2-phosphooxyethyl)thiazole. ATP + 5-(2-Hydroxyethyl)-4-methylthiazole <=> ADP + 4-Methyl-5-(2-phosphooxyethyl)thiazole (R04448, EC 2.7.1.50). Catalysed by hydroxyethylthiazole kinase: thiM (MUA21_08720).
Step 2: New starting compound: 4-Amino-5-hydroxymethyl-2-methylpyrimidine => 4-Amino-2-methyl-5-(phosphooxymethyl)pyrimidine. ATP + 4-Amino-5-hydroxymethyl-2-methylpyrimidine <=> ADP + 4-Amino-2-methyl-5-(phosphooxymethyl)pyrimidine (R03471, EC 2.7.1.49). Catalysed by hydroxymethylpyrimidine/phosphomethylpyrimidine kinase: thiD (MUA21_08725).
Step 3: 4-Amino-2-methyl-5-(phosphooxymethyl)pyrimidine => 4-Amino-5-hydroxymethyl-2-methylpyrimidine diphosphate. ATP + 4-Amino-2-methyl-5-(phosphooxymethyl)pyrimidine <=> ADP + 4-Amino-5-hydroxymethyl-2-methylpyrimidine diphosphate (R04509, EC 2.7.4.7). Catalysed by hydroxymethylpyrimidine/phosphomethylpyrimidine kinase: thiD.
Step 4: 4-Amino-5-hydroxymethyl-2-methylpyrimidine diphosphate + 4-Methyl-5-(2-phosphooxyethyl)thiazole => Thiamin monophosphate. 4-Amino-5-hydroxymethyl-2-methylpyrimidine diphosphate + 4-Methyl-5-(2-phosphooxyethyl)thiazole <=> Diphosphate + Thiamin monophosphate (R03223, EC 2.5.1.3). Catalysed by thiamine-phosphate pyrophosphorylase: thiE (MUA21_08715).

## Thiamine biosynthesis, prokaryotes, AIR (+ DXP/tyrosine) => TMP/TPP (module M00127, partly present)
Step 1: Sulfur-carrier protein => Adenylyl-[sulfur-carrier protein]. Sulfur-carrier protein + ATP <=> Adenylyl-[sulfur-carrier protein] + Diphosphate (R07459, EC 2.7.7.73). Catalysed by sulfur carrier protein ThiS adenylyltransferase: MUA21_11955.
Step 2: Adenylyl-[sulfur-carrier protein] => Thiocarboxy-[sulfur-carrier protein]. [Enzyme]-S-sulfanylcysteine + Adenylyl-[sulfur-carrier protein] + Reduced acceptor <=> AMP + Thiocarboxy-[sulfur-carrier protein] + [Enzyme]-cysteine + Acceptor (R07461, EC 2.8.1.4). Catalysed by tRNA uracil 4-sulfurtransferase: thiI (MUA21_07295).
Step 3: New starting compound: L-Tyrosine => Iminoglycine. Reaction R10246. No gene is listed for this step.
Step 4: 1-Deoxy-D-xylulose 5-phosphate + Iminoglycine + Thiocarboxy-[sulfur-carrier protein] => 2-[(2R,5Z)-2-Carboxy-4-methylthiazol-5(2H)-ylidene]ethyl phosphate. 1-Deoxy-D-xylulose 5-phosphate + Iminoglycine + Thiocarboxy-[sulfur-carrier protein] <=> 2-[(2R,5Z)-2-Carboxy-4-methylthiazol-5(2H)-ylidene]ethyl phosphate + Sulfur-carrier protein + 2 H2O (R10247, EC 2.8.1.10). Catalysed by thiazole synthase: MUA21_11960.
Step 5: 2-[(2R,5Z)-2-Carboxy-4-methylthiazol-5(2H)-ylidene]ethyl phosphate => 2-(2-Carboxy-4-methylthiazol-5-yl)ethyl phosphate. Reaction R09977. No gene is listed for this step.
Step 6: New starting compound: Aminoimidazole ribotide => 4-Amino-2-methyl-5-(phosphooxymethyl)pyrimidine. Reaction R03472. No gene is listed for this step.
Step 7: 4-Amino-2-methyl-5-(phosphooxymethyl)pyrimidine => 4-Amino-5-hydroxymethyl-2-methylpyrimidine diphosphate. Reaction R04509 (thiD), as in step 3 of module M00899.
Step 8: 4-Amino-5-hydroxymethyl-2-methylpyrimidine diphosphate + 2-(2-Carboxy-4-methylthiazol-5-yl)ethyl phosphate => Thiamin monophosphate. 4-Amino-5-hydroxymethyl-2-methylpyrimidine diphosphate + 2-(2-Carboxy-4-methylthiazol-5-yl)ethyl phosphate <=> Thiamin monophosphate + Diphosphate + CO2 (R10712, EC 2.5.1.3). Catalysed by thiamine-phosphate pyrophosphorylase: thiE.
Step 9: Thiamin monophosphate => Thiamin diphosphate. Reaction R00617. No gene is listed for this step.

## Further reactions
- Thiamin monophosphate => Thiamine. Thiamin monophosphate + H2O <=> Thiamine + Orthophosphate (R02135, EC 3.1.3.1, 3.1.3.100). Catalysed by alkaline phosphatase: MUA21_09770; ribosome biogenesis GTPase / thiamine phosphate phosphatase: rsgA (MUA21_04500).
- Thiamine => Thiamin diphosphate. ATP + Thiamine <=> AMP + Thiamin diphosphate (R00619, EC 2.7.6.2). Catalysed by thiamine pyrophosphokinase: MUA21_04510.
- Thiamin diphosphate => Thiamin monophosphate. Thiamin diphosphate + H2O <=> Thiamin monophosphate + Orthophosphate (R00615, EC 3.6.1.-). Catalysed by ribosome biogenesis GTPase / thiamine phosphate phosphatase: rsgA.
- Thiamin diphosphate => Thiamin triphosphate. Thiamin diphosphate + ADP <=> Thiamin triphosphate + AMP (R11319, EC 2.7.4.3). Catalysed by adenylate kinase: MUA21_09315.
- Thiamine => 4-Amino-5-hydroxymethyl-2-methylpyrimidine + 5-(2-Hydroxyethyl)-4-methylthiazole. Thiamine + H2O <=> 4-Amino-5-hydroxymethyl-2-methylpyrimidine + 5-(2-Hydroxyethyl)-4-methylthiazole + H+ (R02133, EC 3.5.99.2). Catalysed by thiaminase (transcriptional activator TenA): tenA (MUA21_08730).
- 4-Amino-5-aminomethyl-2-methylpyrimidine => 4-Amino-5-hydroxymethyl-2-methylpyrimidine. 4-Amino-5-aminomethyl-2-methylpyrimidine + H2O <=> 4-Amino-5-hydroxymethyl-2-methylpyrimidine + Ammonia (R09993, EC 3.5.99.2). Catalysed by thiaminase (transcriptional activator TenA): tenA.
- [Enzyme]-cysteine + L-Cysteine => [Enzyme]-S-sulfanylcysteine. [Enzyme]-cysteine + L-Cysteine <=> [Enzyme]-S-sulfanylcysteine + L-Alanine (R07460, EC 2.8.1.7). Catalysed by cysteine desulfurase: MUA21_06815, MUA21_07300.

## Modules complete in this genome
- Thiamine salvage pathway, HMP/HET => TMP (M00899)
